phospholipid remodeling (phosphatidylethanolamine, yeast) in Schizocladia ischiensis
Subsystem of phaeogem Schizocladia ischiensis, a genome-scale metabolic model of Schizocladia ischiensis. It holds 4 reactions and 40 genes.

1. glycerophosphorylethanolamine phosphodiesterase (RXN-14160)
   sn-glycero-3-phosphoethanolamine + H2O => H+ + sn-glycerol 3-phosphate + ethanolamine  (cytosol)
   Genes: (S_ischiensis_contig4_12233_1) or (S_ischiensis_contig55_15425_1) or (S_ischiensis_contig4_12233_1 and S_ischiensis_contig21_6244_1) or (S_ischiensis_contig21_6244_1) or (S_ischiensis_contig32_10137_1 and S_ischiensis_contig32_10138_1)

2. lysophospholipase (RXN-15035)
   1-(oleoyl)-sn-glycero-3-phosphoethanolamine + H2O => sn-glycero-3-phosphoethanolamine + oleate + H+  (cytosol)
   Genes: (S_ischiensis_contig12_2618_1) or (S_ischiensis_contig3_9566_1) or (S_ischiensis_contig1_289_1) or (S_ischiensis_contig42_12770_1) or (S_ischiensis_contig3_9166_1) or (S_ischiensis_contig7_18009_1) or (S_ischiensis_contig3_9231_1) or (S_ischiensis_contig3_9240_1) or (S_ischiensis_contig3_9150_1) or (S_ischiensis_contig18_4779_1) or (S_ischiensis_contig58_15978_1) or (S_ischiensis_contig51_14823_1 and S_ischiensis_contig51_14824_1) or (S_ischiensis_contig101_1703_1) or (S_ischiensis_contig14_3211_1) or (S_ischiensis_contig17_4332_1)

3. RXN-15036
   oleoyl-CoA + 1-(oleoyl)-sn-glycero-3-phosphoethanolamine <=> 1-18:1-2-18:1-phosphatidylethanolamine + CoA  (cytosol)
   Genes: (S_ischiensis_contig30_9679_1) or (S_ischiensis_contig14_3246_1) or (S_ischiensis_contig15_3713_1) or (S_ischiensis_contig28_8621_1) or (S_ischiensis_contig42_12782_1 and S_ischiensis_contig42_12738_1) or (S_ischiensis_contig32_10235_1)

4. phospholipase A2 (RXN-15067)
   1-18:1-2-18:1-phosphatidylethanolamine + H2O => 1-(oleoyl)-sn-glycero-3-phosphoethanolamine + oleate + H+  (cytosol)
   Genes: (S_ischiensis_contig37_11282_1 and S_ischiensis_contig2_5516_1) or (S_ischiensis_contig24_7508_1) or (S_ischiensis_contig3_9166_1) or (S_ischiensis_contig38_11588_1) or (S_ischiensis_contig56_15654_1) or (S_ischiensis_contig18_4779_1) or (S_ischiensis_contig2_5483_1) or (S_ischiensis_contig56_15654_1 and S_ischiensis_contig56_15655_1) or (S_ischiensis_contig22_6614_1) or (S_ischiensis_contig109_1944_1) or (S_ischiensis_contig101_1703_1) or (S_ischiensis_contig56_15655_1) or (S_ischiensis_contig19_5043_1) or (S_ischiensis_contig20_5997_1) or (S_ischiensis_contig3_9165_1)